Arginine biosynthesis in Anaerohalosphaera lusitana ST-NAGAB-D1

Genome GCF_002007645.1 (Planctomycetota); 11 of 12 orthologous groups present.

- ArgA, N-acetylglutamate synthase (COG1246; EC 2.3.1.1): STSP2_RS01165 (WP_146659060.1, 278 aa), STSP2_RS09700 (WP_169853118.1, 182 aa)
- ArgJ, Glutamate N-acetyltransferase (ornithine transacetylase) (COG1364; EC 2.3.1.1;EC 2.3.1.35): STSP2_RS03205 (WP_146659792.1, 400 aa)
- ArgB, N-acetylglutamate kinase (COG0548; EC 2.7.2.8): STSP2_RS16500 (WP_146663816.1, 291 aa)
- ArgC, N-acetyl-gamma-glutamylphosphate reductase (COG0002; EC 1.2.1.38): STSP2_RS02940 (WP_146659714.1, 335 aa)
- ArgD, Acetylornithine aminotransferase (COG4992; EC 2.6.1.11;EC 2.6.1.17): STSP2_RS16505 (WP_146663817.1, 395 aa)
- ArgE, Acetylornithine deacetylase (COG0624; EC 3.5.1.16): STSP2_RS03395 (WP_146659858.1, 371 aa), STSP2_RS03820 (WP_146660003.1, 367 aa)
- CarA, Carbamoylphosphate synthase small subunit (COG0505; EC 6.3.5.5): STSP2_RS12195 (WP_146663041.1, 376 aa)
- CarB, Carbamoylphosphate synthase large subunit (COG0458; EC 6.3.5.5): STSP2_RS12200 (WP_146663042.1, 1070 aa), STSP2_RS17095 (WP_146663924.1, 327 aa)
- ArgF, Ornithine carbamoyltransferase (COG0078; EC 2.1.3.3): STSP2_RS16510 (WP_146663818.1, 313 aa)
- ArgG, Argininosuccinate synthase (COG0137; EC 6.3.4.5): STSP2_RS09640 (WP_146662165.1, 433 aa)
- ArgH, Argininosuccinate lyase (COG0165; EC 4.3.2.1): STSP2_RS09940 (WP_146662259.1, 462 aa)
Not found in this genome: ArgD (COG0160)
